Organism: Xylanimonas cellulosilytica DSM 15894. Proteins placed by automatic annotation (unreviewed entries).

Member: cytochrome-c oxidase (EC 7.1.1.9). Genes: Xcel_2015 (D1BTQ5)
  4 Fe(II)-[cytochrome c] + O2 + 8 H(+)(in) = 4 Fe(III)-[cytochrome c] + 2 H2O + 4 H(+)(out) [RHEA:11436]

Pathway: oxidative phosphorylation (energy metabolism) in Xylanimonas cellulosilytica DSM 15894.
